EMBL GEMs Demequina lutea NBRC 106155: Anaplerotic Reactions
Organism: Demequina lutea NBRC 106155
3 reactions and 3 genes.
The model file names no subsystems; reactions are grouped by the subsystem or pathway that their identifiers have in BiGG, VMH, KEGG or MetaCyc, so a group may be only a fragment of its pathway.

reaction | equation | compartment | EC | gene rule | PMID
Inorganic diphosphatase | H2O + Diphosphate -> H+ + 2 Phosphate | cytosol | 3.6.1.1 | WP_062074162.1 or WP_062076167.1 | -
Inorganic triphosphatase | H2O + Inorganic triphosphate -> H+ + Phosphate + Diphosphate | cytosol | 3.6.1.25 | WP_062074162.1 | -
Phosphoenolpyruvate carboxykinase | ATP + Oxaloacetate -> ADP + CO2 + Phosphoenolpyruvate | cytosol | 4.1.1.49 | WP_062074705.1 | -